A KEGG organism pathway
Organism: Staphylococcus simulans (Prokaryotes > Bacteria > Bacilli > Staphylococcus)
Projected from a reference pathway through KEGG orthologs, so not all of it need apply to this organism.

[Reactions]
  D-Ribose 5-phosphate + D-Glyceraldehyde 3-phosphate + L-Glutamine => Pyridoxal phosphate. D-Ribose 5-phosphate + D-Glyceraldehyde 3-phosphate + L-Glutamine <=> Pyridoxal phosphate + L-Glutamate + 3 H2O + Orthophosphate (R10089, EC 4.3.3.6). Catalysed by pyridoxal 5'-phosphate synthase pdxS subunit: AL483_08980; pyridoxal 5'-phosphate synthase pdxT subunit: pdxT (AL483_08975).
  O-Phospho-4-hydroxy-L-threonine => 4-Hydroxy-L-threonine. O-Phospho-4-hydroxy-L-threonine + H2O <=> 4-Hydroxy-L-threonine + Orthophosphate (R05086, EC 4.2.3.1). Catalysed by threonine synthase: AL483_05095.
  Pyridoxal => Pyridoxal phosphate. ATP + Pyridoxal <=> ADP + Pyridoxal phosphate (R00174, EC 2.7.1.35). Catalysed by pyridoxine kinase: thiD (AL483_08665).
  Pyridoxine => Pyridoxine phosphate. ATP + Pyridoxine <=> ADP + Pyridoxine phosphate (R01909, EC 2.7.1.35). Catalysed by pyridoxine kinase: thiD.
  Pyridoxamine => Pyridoxamine phosphate. ATP + Pyridoxamine <=> ADP + Pyridoxamine phosphate (R02493, EC 2.7.1.35). Catalysed by pyridoxine kinase: thiD.

The pathway described above: Vitamin B6 metabolism - Staphylococcus simulans
KEGG pathway ssif00750
Class: Metabolism > Metabolism of cofactors and vitamins

[Modules complete in this genome]
  Pyridoxal phosphate biosynthesis, R5P + glyceraldehyde-3P + glutamine => pyridoxal-P (M00916)
